Triacylglycerol biosynthesis in Rugamonas rubra

Class: Glycerolipid metabolism. Proteins placed by automatic annotation (unreviewed entries).

Member: diacylglycerol O-acyltransferase (EC 2.3.1.20). Genes: SAMN02982985_02310 (A0A1I4M829), SAMN02982985_05316 (A0A1I4TRF1)
  an acyl-CoA + a 1,2-diacyl-sn-glycerol = a triacyl-sn-glycerol + CoA [RHEA:10868]
